Gemmobacter-aquarius (paromita98/RECONSTRUCTION-OF-GENOME-SCALE-METABOLIC-MODEL): inosine-5'-phosphate biosynthesis III
Organism: Paragemmobacter aquarius
8 reactions and 4 genes.

1. N6-(1,2-dicarboxyethyl)AMP AMP-lyase (fumarate-forming) (rxn00800_c0), EC 4.3.2.2
   Adenylosuccinate ⇌ AMP + Fumarate  (cytosol)
   Genes: NZ_CP028918_1_2286987_2288276

2. 1-(5'-Phosphoribosyl)-5-amino-4-(N-succinocarboxamide)-imidazole AMP-lyase (rxn03136_c0), EC 4.3.2.2
   SAICAR ⇌ H+ + Fumarate + AICAR  (cytosol)
   Genes: NZ_CP028918_1_2286987_2288276

3. IMP 1,2-hydrolase (decyclizing) (rxn00832_c0), EC 3.5.4.10
   H2O + IMP ⇌ FAICAR  (cytosol)
   Genes: NZ_CP028918_1_3429801_3431384

4. 5-amino-1-(5-phospho-D-ribosyl)imidazole:carbon-dioxide ligase (ADP-forming) (rxn05114_c0), EC 6.3.4.18
   ATP + H2CO3 + AIR → Phosphate + H+ + ADP + 5-phosphoribosyl-5-carboxyaminoimidazole  (cytosol)

5. 5-carboxyamino-1-(5-phospho-D-ribosyl)imidazole carboxymutase (rxn05115_c0), EC 5.4.99.18
   5-phosphoribosyl-5-carboxyaminoimidazole ⇌ 5'-Phosphoribosyl-4-carboxy-5-aminoimidazole  (cytosol)

6. 1-(5-Phosphoribosyl)-5-amino-4-carboxyimidazole:L-aspartate ligase (ADP-forming) (rxn03147_c0), EC 6.3.2.6
   ATP + L-Aspartate + 5'-Phosphoribosyl-4-carboxy-5-aminoimidazole → Phosphate + H+ + ADP + SAICAR  (cytosol)
   Genes: NZ_CP028918_1_830506_829571 or NZ_CP028918_1_936548_937270

7. NCAIR synthetase and NCAIR mutase (rxn05229_c0), EC 6.3.4.18
   ATP + H2CO3 + AIR → Phosphate + H+ + ADP + 5'-Phosphoribosyl-4-carboxy-5-aminoimidazole  (cytosol)

8. phosphoribosylaminoimidazole carboxylase (ATP-dependent) (rxn10053_c0), EC 6.3.4.18
   H2O + CO2 + ATP + AIR → Phosphate + 2 H+ + ADP + 5'-Phosphoribosyl-4-carboxy-5-aminoimidazole  (cytosol)